Organism: Oryza sativa Kitaake
Source: MapMan bin assignment (PLAZA 5.0)

Genes assigned to this bin (2):
- OsKitaake12g034800
- OsKitaake11g030700

MapMan bin: Lipid metabolism > lipid degradation > fatty acid degradation > peroxisomal long-chain acyl-CoA synthetase (LACS6/7)
Identifier: 5.7.3.1
Parent bin: Lipid metabolism > lipid degradation > fatty acid degradation
